Pentose phosphate pathway in Pichia membranifaciens NRRL Y-2026

Class: Carbohydrate degradation. Proteins placed by automatic annotation (unreviewed entries).

Sub-pathway: D-ribose 5-phosphate from D-ribulose 5-phosphate (non-oxidative stage)
Step 1 of 1: ribose-5-phosphate isomerase (EC 5.3.1.6). Genes: PICMEDRAFT_58018 (A0A1E3NPW6)
  aldehydo-D-ribose 5-phosphate = D-ribulose 5-phosphate [RHEA:14657]

Sub-pathway: D-glyceraldehyde 3-phosphate and beta-D-fructose 6-phosphate from D-ribose 5-phosphate and D-xylulose 5-phosphate (non-oxidative stage)
Step 2 of 3: transaldolase (EC 2.2.1.2). Genes: PICMEDRAFT_16266 (A0A1E3NM03)
  D-sedoheptulose 7-phosphate + D-glyceraldehyde 3-phosphate = D-erythrose 4-phosphate + beta-D-fructose 6-phosphate [RHEA:17053]

Sub-pathway: D-ribulose 5-phosphate from D-glucose 6-phosphate (oxidative stage)
Step 1 of 3: glucose-6-phosphate dehydrogenase (NADP(+)) (EC 1.1.1.49); glucose-6-phosphate dehydrogenase [NAD(P)(+)] (EC 1.1.1.363). Genes: PICMEDRAFT_17573 (A0A1E3NG03)
  D-glucose 6-phosphate + NADP(+) = 6-phospho-D-glucono-1,5-lactone + NADPH + H(+) [RHEA:15841]
Step 3 of 3: phosphogluconate dehydrogenase (NADP(+)-dependent, decarboxylating) (EC 1.1.1.44). Genes: PICMEDRAFT_70794 (A0A1E3NSW0)
  6-phospho-D-gluconate + NADP(+) = D-ribulose 5-phosphate + CO2 + NADPH [RHEA:10116]

Sub-pathway: D-xylulose 5-phosphate from D-ribulose 5-phosphate (non-oxidative stage)
Step 1 of 1: ribulose-phosphate 3-epimerase (EC 5.1.3.1). Genes: PICMEDRAFT_73369 (A0A1E3NIB9)
  D-ribulose 5-phosphate = D-xylulose 5-phosphate [RHEA:13677]
